EMBL GEMs Xenorhabdus nematophila AN6 1: Citric Acid Cycle
Organism: Xenorhabdus nematophila AN6 1
11 reactions and 16 genes.
The model file names no subsystems; reactions are grouped by the subsystem or pathway that their identifiers have in BiGG, VMH, KEGG or MetaCyc, so a group may be only a fragment of its pathway.

reaction | equation | compartment | EC | gene rule | PMID
FRD2: Fumarate reductase | Fumarate + Menaquinol 8 → Menaquinone 8 + Succinate | cytosol | - | WP_010848054.1 and WP_013183378.1 and WP_013183379.1 and WP_013183380.1 | -
SUCOAS: Succinyl-CoA synthetase (ADP-forming) | ATP + CoA + Succinate ⇌ ADP + Phosphate + Succinyl-CoA | cytosol | 6.2.1.5 | WP_010848297.1 and WP_013183834.1 | -
FRD3: Fumarate reductase | 2-Demethylmenaquinol 8 + Fumarate → 2-Demethylmenaquinone 8 + Succinate | cytosol | 1.3.99.1 | WP_010848054.1 and WP_013183378.1 and WP_013183379.1 and WP_013183380.1 | -
FUM: Fumarase | Fumarate + H2O ⇌ L-Malate | cytosol | 4.2.1.2 | WP_013184370.1 | -
MDH: Malate dehydrogenase | L-Malate + NAD+ ⇌ H+ + NADH + Oxaloacetate | cytosol | 1.1.1.37 | WP_010845224.1 or WP_013185252.1 | -
CS: Citrate synthase | Acetyl-CoA + H2O + Oxaloacetate → Citrate + CoA + H+ | cytosol | 2.3.3.3 | WP_010848305.1 | -
ACONT: Aconitase | Citrate ⇌ Isocitrate | cytosol | 4.2.1.3 | WP_013183652.1 or WP_013184435.1 | -
ACONTb: Aconitase (half-reaction B, Isocitrate hydro-lyase) | Cis-Aconitate + H2O ⇌ Isocitrate | cytosol | 4.2.1.3 | WP_013183652.1 or WP_013184435.1 | -
ICDHyr: Isocitrate dehydrogenase (NADP) | Isocitrate + NADP+ ⇌ 2-Oxoglutarate + CO2 + NADPH | cytosol | 1.1.1.42 | WP_010846659.1 | -
AKGDH: 2-Oxogluterate dehydrogenase | 2-Oxoglutarate + CoA + NAD+ → CO2 + NADH + Succinyl-CoA | cytosol | 2.3.1.61 | WP_013183832.1 and WP_013183833.1 and WP_038219728.1 | -
ACONTa: Aconitase (half-reaction A, Citrate hydro-lyase) | Citrate ⇌ Cis-Aconitate + H2O | cytosol | 4.2.1.3 | WP_013183652.1 or WP_013184435.1 | -

Genes: WP_013183652.1, WP_013184435.1, WP_013183832.1, WP_013183833.1, WP_038219728.1, WP_010848305.1, WP_010848054.1, WP_013183378.1, WP_013183379.1, WP_013183380.1, WP_013184370.1, WP_010846659.1, WP_010845224.1, WP_013185252.1, WP_010848297.1, WP_013183834.1